Carbohydrate-active enzymes of one genome, by CAZy family (locus or protein name [GenBank protein]).
Glycoside Hydrolases (GH) in 1 proteins; GlycosylTransferases (GT) in 15 proteins

GH15 (1): Mia14_0301 [ASI13631.1]
GT2 (8): Mia14_0554 [ASI13866.1]; Mia14_0907 [ASI14183.1]; Mia14_0203 [ASI13537.1]; Mia14_0594 [ASI13898.1]; Mia14_0531 [ASI13844.1]; Mia14_0559 [ASI13870.1]; Mia14_0473 [ASI13789.1]; Mia14_0694 [ASI13994.1]
GT4 (5): Mia14_1032 [ASI14298.1]; Mia14_0555 [ASI13867.1]; Mia14_0917 [ASI14190.1]; Mia14_0557 [ASI13869.1]; Mia14_0948 [ASI14220.1]
GT66 (1): Mia14_0132 (fragment) [ASI13471.1]
GTnc (1): Mia14_0691 [ASI13991.1]

Together, these records describe Candidatus Mancarchaeum acidiphilum Mia14.